Oxidative phosphorylation in Nocardia pseudobrasiliensis

Class: Energy metabolism. Proteins placed by automatic annotation (unreviewed entries).

Member: cytochrome-c oxidase (EC 7.1.1.9). Genes: DFR76_112235 (A0A370HWM8), DFR76_101733 (A0A370IEQ4)
  4 Fe(II)-[cytochrome c] + O2 + 8 H(+)(in) = 4 Fe(III)-[cytochrome c] + 2 H2O + 4 H(+)(out) [RHEA:11436]
